Lipoprotein biosynthesis (signal peptide cleavage) in Rhodobacter aestuarii

Class: Protein modification. Proteins placed by automatic annotation (unreviewed entries).

Other members. Genes: lspA (SAMN05421580_11182, A0A1N7PUM8)
